Protoheme biosynthesis in Gordonia lacunae

Class: Porphyrin-containing compound metabolism. Proteins placed by automatic annotation (unreviewed entries).

Member: coproporphyrinogen III oxidase (coproporphyrin-forming) (EC 1.3.3.15). Genes: CA982_18970 (A0A2C9ZIF0)
  coproporphyrinogen III + 3 O2 = coproporphyrin III + 3 H2O2 [RHEA:43436]
Member: coproporphyrin ferrochelatase (EC 4.99.1.9). Genes: cpfC (CA982_11535, A0A243QBJ2)
  Fe-coproporphyrin III + 2 H(+) = coproporphyrin III + Fe(2+) [RHEA:49572]
